A KEGG organism pathway
Organism: Peromyscus maniculatus bairdii (prairie deer mouse) (Eukaryotes > Animals > Mammals > Rodents)
Derived from the reference map by orthology, which does not show that the pathway is active here.
Only part of this genome's gene assignments is listed here.

[Reaction sequence 1]
1. L-Leucine <=> 4-Methyl-2-oxopentanoate. L-Leucine + 2-Oxoglutarate <=> 4-Methyl-2-oxopentanoate + L-Glutamate (R01090, EC 2.6.1.42). Catalysed by branched-chain amino acid aminotransferase: Bcat1 (102913440), Bcat2 (102921044).
2. 4-Methyl-2-oxopentanoate + Enzyme N6-(lipoyl)lysine => [Dihydrolipoyllysine-residue (2-methylpropanoyl)transferase] S-(3-methylbutanoyl)dihydrolipoyllysine. 4-Methyl-2-oxopentanoate + Thiamin diphosphate <=> 3-Methyl-1-hydroxybutyl-ThPP + CO2 (R07601, EC 1.2.4.4). Catalysed by 2-oxoisovalerate dehydrogenase E1 component subunit alpha: Bckdha (102903950); 2-oxoisovalerate dehydrogenase E1 component subunit beta: Bckdhb (102909103). Then: 3-Methyl-1-hydroxybutyl-ThPP + Enzyme N6-(lipoyl)lysine <=> [Dihydrolipoyllysine-residue (2-methylpropanoyl)transferase] S-(3-methylbutanoyl)dihydrolipoyllysine + Thiamin diphosphate (R07602, EC 1.2.4.4). Catalysed by 2-oxoisovalerate dehydrogenase E1 component subunit alpha: Bckdha; 2-oxoisovalerate dehydrogenase E1 component subunit beta: Bckdhb.
3. [Dihydrolipoyllysine-residue (2-methylpropanoyl)transferase] S-(3-methylbutanoyl)dihydrolipoyllysine => 3-Methylbutanoyl-CoA + Enzyme N6-(dihydrolipoyl)lysine. 3-Methylbutanoyl-CoA + Enzyme N6-(dihydrolipoyl)lysine <=> CoA + [Dihydrolipoyllysine-residue (2-methylpropanoyl)transferase] S-(3-methylbutanoyl)dihydrolipoyllysine (R04097, EC 2.3.1.168). Catalysed by 2-oxoisovalerate dehydrogenase E2 component (dihydrolipoyl transacylase): Dbt (102916611).
4. Enzyme N6-(dihydrolipoyl)lysine => Enzyme N6-(lipoyl)lysine. Enzyme N6-(dihydrolipoyl)lysine + NAD+ <=> Enzyme N6-(lipoyl)lysine + NADH + H+ (R07618, EC 1.8.1.4). Catalysed by dihydrolipoyl dehydrogenase: Dld (102917577).
5. From the product of step 3: 3-Methylbutanoyl-CoA => 3-Methylcrotonyl-CoA. 3-Methylbutanoyl-CoA + FAD <=> 3-Methylcrotonyl-CoA + FADH2 (R04095, EC 1.3.8.7). Catalysed by acyl-CoA dehydrogenase: Acadm (102907905).
6. 3-Methylcrotonyl-CoA => 3-Methylglutaconyl-CoA. ATP + 3-Methylcrotonyl-CoA + HCO3- <=> ADP + Orthophosphate + 3-Methylglutaconyl-CoA (R04138, EC 6.4.1.4). Catalysed by 3-methylcrotonyl-CoA carboxylase alpha subunit: Mccc1 (102908504); 3-methylcrotonyl-CoA carboxylase beta subunit: Mccc2 (102905548).
7. 3-Methylglutaconyl-CoA <=> (S)-3-Hydroxy-3-methylglutaryl-CoA. (S)-3-Hydroxy-3-methylglutaryl-CoA <=> 3-Methylglutaconyl-CoA + H2O (R02085, EC 4.2.1.18). Catalysed by methylglutaconyl-CoA hydratase: Auh (102921124).
8. (S)-3-Hydroxy-3-methylglutaryl-CoA => Acetoacetate. (S)-3-Hydroxy-3-methylglutaryl-CoA <=> Acetyl-CoA + Acetoacetate (R01360, EC 4.1.3.4). Catalysed by hydroxymethylglutaryl-CoA lyase: Hmgcll1 (102911246), Hmgcl (102914337).

[Reaction sequence 2 (genes listed for only part of it)]
1. Propanoyl-CoA => (S)-Methylmalonyl-CoA. ATP + Propanoyl-CoA + HCO3- <=> ADP + Orthophosphate + (S)-Methylmalonyl-CoA (R01859, EC 6.4.1.3). Catalysed by propionyl-CoA carboxylase alpha subunit: Pcca (102907027); propionyl-CoA carboxylase beta subunit: Pccb (102917404).
2. (S)-Methylmalonyl-CoA <=> (R)-Methylmalonyl-CoA. Reaction R02765.
3. (R)-Methylmalonyl-CoA <=> Succinyl-CoA (R00833, EC 5.4.99.2). Catalysed by methylmalonyl-CoA mutase: Mmut (102927616).

[Further reactions]
* 3-Methyl-2-oxobutanoic acid + Thiamin diphosphate => 2-Methyl-1-hydroxypropyl-ThPP. 3-Methyl-2-oxobutanoic acid + Thiamin diphosphate <=> 2-Methyl-1-hydroxypropyl-ThPP + CO2 (R07599, EC 1.2.4.4). Catalysed by 2-oxoisovalerate dehydrogenase E1 component subunit alpha: Bckdha; 2-oxoisovalerate dehydrogenase E1 component subunit beta: Bckdhb.
* 2-Methyl-1-hydroxypropyl-ThPP + Enzyme N6-(lipoyl)lysine <=> [Dihydrolipoyllysine-residue (2-methylpropanoyl)transferase] S-(2-methylpropanoyl)dihydrolipoyllysine + Thiamin diphosphate (R07600, EC 1.2.4.4). Catalysed by 2-oxoisovalerate dehydrogenase E1 component subunit alpha: Bckdha; 2-oxoisovalerate dehydrogenase E1 component subunit beta: Bckdhb.
* (S)-3-Methyl-2-oxopentanoic acid + Thiamin diphosphate => 2-Methyl-1-hydroxybutyl-ThPP. (S)-3-Methyl-2-oxopentanoic acid + Thiamin diphosphate <=> 2-Methyl-1-hydroxybutyl-ThPP + CO2 (R07603, EC 1.2.4.4). Catalysed by 2-oxoisovalerate dehydrogenase E1 component subunit alpha: Bckdha; 2-oxoisovalerate dehydrogenase E1 component subunit beta: Bckdhb.
* Enzyme N6-(lipoyl)lysine + 2-Methyl-1-hydroxybutyl-ThPP => [Dihydrolipoyllysine-residue (2-methylpropanoyl)transferase] S-(2-methylbutanoyl)dihydrolipoyllysine + Thiamin diphosphate. 2-Methyl-1-hydroxybutyl-ThPP + Enzyme N6-(lipoyl)lysine <=> [Dihydrolipoyllysine-residue (2-methylpropanoyl)transferase] S-(2-methylbutanoyl)dihydrolipoyllysine + Thiamin diphosphate (R07604, EC 1.2.4.4). Catalysed by 2-oxoisovalerate dehydrogenase E1 component subunit alpha: Bckdha; 2-oxoisovalerate dehydrogenase E1 component subunit beta: Bckdhb.
* [Dihydrolipoyllysine-residue (2-methylpropanoyl)transferase] S-(2-methylbutanoyl)dihydrolipoyllysine => (S)-2-Methylbutanoyl-CoA + Enzyme N6-(dihydrolipoyl)lysine. (S)-2-Methylbutanoyl-CoA + Enzyme N6-(dihydrolipoyl)lysine <=> CoA + [Dihydrolipoyllysine-residue (2-methylpropanoyl)transferase] S-(2-methylbutanoyl)dihydrolipoyllysine (R03174, EC 2.3.1.168). Catalysed by 2-oxoisovalerate dehydrogenase E2 component (dihydrolipoyl transacylase): Dbt.
* (S)-2-Methylbutanoyl-CoA => 2-Methylbut-2-enoyl-CoA. (S)-2-Methylbutanoyl-CoA + Acceptor <=> 2-Methylbut-2-enoyl-CoA + Reduced acceptor (R03172, EC 1.3.8.1, 1.3.8.5, 1.3.8.7). Catalysed by butyryl-CoA dehydrogenase: Acads (102907913); acyl-CoA dehydrogenase: Acadm; short-chain 2-methylacyl-CoA dehydrogenase: Acadsb (102910748).
* 2-Methylbut-2-enoyl-CoA => (2S,3S)-3-Hydroxy-2-methylbutanoyl-CoA. (2S,3S)-3-Hydroxy-2-methylbutanoyl-CoA <=> 2-Methylbut-2-enoyl-CoA + H2O (R04204, EC 4.2.1.17). Catalysed by enoyl-CoA hydratase: Echs1 (102918810); enoyl-CoA hydratase / 3-hydroxyacyl-CoA dehydrogenase / 3,2-trans-enoyl-CoA isomerase: Ehhadh (102908583); enoyl-CoA hydratase / long-chain 3-hydroxyacyl-CoA dehydrogenase: Hadha (102911658).
* (2S,3S)-3-Hydroxy-2-methylbutanoyl-CoA <=> 2-Methylacetoacetyl-CoA. (2S,3S)-3-Hydroxy-2-methylbutanoyl-CoA + NAD+ <=> 2-Methylacetoacetyl-CoA + NADH + H+ (R04203, EC 1.1.1.178, 1.1.1.35). Catalysed by 3-hydroxyacyl-CoA dehydrogenase: Hadh (102905727); enoyl-CoA hydratase / 3-hydroxyacyl-CoA dehydrogenase / 3,2-trans-enoyl-CoA isomerase: Ehhadh; 3-hydroxyacyl-CoA dehydrogenase / 3-hydroxy-2-methylbutyryl-CoA dehydrogenase: Hsd17b10 (102919550).
* 2-Methylacetoacetyl-CoA => Propanoyl-CoA + Acetyl-CoA. Propanoyl-CoA + Acetyl-CoA <=> CoA + 2-Methylacetoacetyl-CoA (R00927, EC 2.3.1.16). Catalysed by acetyl-CoA acyltransferase 2: Acaa2 (102912094); acetyl-CoA acyltransferase: Hadhb (102910524); acetyl-CoA acyltransferase 1: 102920646.
* Acetyl-CoA <=> Acetoacetyl-CoA. 2 Acetyl-CoA <=> CoA + Acetoacetyl-CoA (R00238, EC 2.3.1.16, 2.3.1.9). Catalysed by acetyl-CoA C-acetyltransferase: Acat1 (102925324); acetyl-CoA acyltransferase 2: Acaa2; acetyl-CoA acyltransferase: Hadhb; acetyl-CoA acyltransferase 1: 102920646.
* Acetyl-CoA + Acetoacetyl-CoA => (S)-3-Hydroxy-3-methylglutaryl-CoA. (S)-3-Hydroxy-3-methylglutaryl-CoA + CoA <=> Acetyl-CoA + H2O + Acetoacetyl-CoA (R01978, EC 2.3.3.10). Catalysed by hydroxymethylglutaryl-CoA synthase: Hmgcs1 (102911739), Hmgcs2 (102919187).
* [Dihydrolipoyllysine-residue (2-methylpropanoyl)transferase] S-(2-methylpropanoyl)dihydrolipoyllysine => 2-Methylpropanoyl-CoA + Enzyme N6-(dihydrolipoyl)lysine. 2-Methylpropanoyl-CoA + Enzyme N6-(dihydrolipoyl)lysine <=> CoA + [Dihydrolipoyllysine-residue (2-methylpropanoyl)transferase] S-(2-methylpropanoyl)dihydrolipoyllysine (R02662, EC 2.3.1.168). Catalysed by 2-oxoisovalerate dehydrogenase E2 component (dihydrolipoyl transacylase): Dbt.
* 2-Methylpropanoyl-CoA => 2-Methylprop-2-enoyl-CoA. 2-Methylpropanoyl-CoA + Acceptor <=> 2-Methylprop-2-enoyl-CoA + Reduced acceptor (R02661, EC 1.3.8.1, 1.3.8.5, 1.3.8.7). Catalysed by butyryl-CoA dehydrogenase: Acads; acyl-CoA dehydrogenase: Acadm; short-chain 2-methylacyl-CoA dehydrogenase: Acadsb.
* 2-Methylprop-2-enoyl-CoA => (S)-3-Hydroxyisobutyryl-CoA. 2-Methylprop-2-enoyl-CoA + H2O <=> (S)-3-Hydroxyisobutyryl-CoA (R04224, EC 4.2.1.17). Catalysed by enoyl-CoA hydratase: Echs1; enoyl-CoA hydratase / 3-hydroxyacyl-CoA dehydrogenase / 3,2-trans-enoyl-CoA isomerase: Ehhadh; enoyl-CoA hydratase / long-chain 3-hydroxyacyl-CoA dehydrogenase: Hadha.
* (S)-3-Hydroxyisobutyryl-CoA => (S)-3-Hydroxyisobutyrate. (S)-3-Hydroxyisobutyryl-CoA + H2O <=> CoA + (S)-3-Hydroxyisobutyrate (R05064, EC 3.1.2.4). Catalysed by 3-hydroxyisobutyryl-CoA hydrolase: Hibch (102912531).
* (S)-3-Hydroxyisobutyrate <=> (S)-Methylmalonate semialdehyde. (S)-3-Hydroxyisobutyrate + NAD+ <=> (S)-Methylmalonate semialdehyde + NADH + H+ (R05066, EC 1.1.1.31). Catalysed by 3-hydroxyisobutyrate dehydrogenase: Hibadh (102921648).
* (S)-Methylmalonate semialdehyde => Methylmalonate. (S)-Methylmalonate semialdehyde + NAD+ + H2O <=> Methylmalonate + NADH + H+ (R03869, EC 1.2.1.3). Catalysed by aldehyde dehydrogenase (NAD+): Aldh3a2 (102908721), Aldh2 (102922105), Aldh1b1 (102924712); aldehyde dehydrogenase family 9 member A1: Aldh9a1 (102913414); aldehyde dehydrogenase family 7 member A1: Aldh7a1 (102923309).
* Methylmalonate => (R)-Methylmalonyl-CoA. Methylmalonate + CoA + ATP <=> (R)-Methylmalonyl-CoA + AMP + Diphosphate (R03383, EC 6.2.1.-). Catalysed by malonyl-CoA/methylmalonyl-CoA synthetase: Acsf3 (102928252).
* 3-Methylcrotonyl-CoA <=> 3-Hydroxyisovaleryl-CoA. 3-Hydroxyisovaleryl-CoA <=> 3-Methylcrotonyl-CoA + H2O (R04137, EC 4.2.1.17). Catalysed by enoyl-CoA hydratase: Echs1; enoyl-CoA hydratase / 3-hydroxyacyl-CoA dehydrogenase / 3,2-trans-enoyl-CoA isomerase: Ehhadh; enoyl-CoA hydratase / long-chain 3-hydroxyacyl-CoA dehydrogenase: Hadha.
* Acetoacetate <=> Acetoacetyl-CoA. Succinyl-CoA + Acetoacetate <=> Succinate + Acetoacetyl-CoA (R00410, EC 2.8.3.5). Catalysed by 3-oxoacid CoA-transferase: Oxct2 (102908077), Oxct1 (102916239), 143271980.
* Acetoacetate => Acetoacetyl-CoA. ATP + Acetoacetate + CoA <=> AMP + Diphosphate + Acetoacetyl-CoA (R01357, EC 6.2.1.16). Catalysed by acetoacetyl-CoA synthetase: Aacs (102919634).
* L-Valine <=> 3-Methyl-2-oxobutanoic acid. L-Valine + 2-Oxoglutarate <=> 3-Methyl-2-oxobutanoic acid + L-Glutamate (R01214, EC 2.6.1.42). Catalysed by branched-chain amino acid aminotransferase: Bcat1, Bcat2.
* (R)-3-Amino-2-methylpropanoate <=> 2-Methyl-3-oxopropanoate. (R)-3-Amino-2-methylpropanoate + Pyruvate <=> 2-Methyl-3-oxopropanoate + L-Alanine (R02050, EC 2.6.1.40). Catalysed by alanine-glyoxylate transaminase / (R)-3-amino-2-methylpropionate-pyruvate transaminase: Agxt2 (102916878).
* 2-Methyl-3-oxopropanoate => Propanoyl-CoA. 2-Methyl-3-oxopropanoate + CoA + NAD+ <=> Propanoyl-CoA + CO2 + NADH + H+ (R00922, EC 1.2.1.27). Catalysed by malonate-semialdehyde dehydrogenase (acetylating) / methylmalonate-semialdehyde dehydrogenase: Aldh6a1 (102926931).
* L-Isoleucine => (S)-3-Methyl-2-oxopentanoic acid. L-Isoleucine + H2O + Oxygen <=> (S)-3-Methyl-2-oxopentanoic acid + Ammonia + Hydrogen peroxide (R02197, EC 1.4.3.2). Catalysed by L-amino-acid oxidase: 102925807.
* L-Isoleucine <=> (S)-3-Methyl-2-oxopentanoic acid. L-Isoleucine + 2-Oxoglutarate <=> (S)-3-Methyl-2-oxopentanoic acid + L-Glutamate (R02199, EC 2.6.1.42). Catalysed by branched-chain amino acid aminotransferase: Bcat1, Bcat2.
* L-3-Aminoisobutanoate <=> (S)-Methylmalonate semialdehyde. L-3-Aminoisobutanoate + 2-Oxoglutarate <=> (S)-Methylmalonate semialdehyde + L-Glutamate (R04188, EC 2.6.1.22). Catalysed by 4-aminobutyrate aminotransferase / (S)-3-amino-2-methylpropionate transaminase: Abat (102916037).

This pathway is Valine, leucine and isoleucine degradation - Peromyscus maniculatus bairdii (prairie deer mouse).
KEGG pathway pmav00280
Class: Metabolism > Amino acid metabolism

[Modules complete in this genome]
* Leucine degradation, leucine => acetoacetate + acetyl-CoA (M00036)
